A KEGG organism pathway
Organism: Halioglobus japonicus (Prokaryotes > Bacteria > other Gammaproteobacteria > Halioglobus)
Genes are placed on KEGG's reference pathway by orthology. The organism may not use every step.

Genes:
* BST95_09910: DNA mismatch repair protein MutS [K03555]
* BST95_00600: DNA mismatch repair protein MutL [K03572]
* BST95_03165: DNA helicase II [K03657; EC 5.6.2.4]
* BST95_06170: exodeoxyribonuclease I [K01141; EC 3.1.11.1]
* BST95_17060: exodeoxyribonuclease VII large subunit [K03601; EC 3.1.11.6]
* BST95_00030: exodeoxyribonuclease VII small subunit [K03602; EC 3.1.11.6]
* BST95_19290: exodeoxyribonuclease VII small subunit [K03602; EC 3.1.11.6]
* BST95_19355: exodeoxyribonuclease VII small subunit [K03602; EC 3.1.11.6]
* BST95_14940: single-stranded-DNA-specific exonuclease RecJ [K07462; EC 3.1.-.-]
* BST95_06450: single-stranded DNA-binding protein [K03111]
* BST95_08780: DNA polymerase III subunit alpha [K02337; EC 2.7.7.7]
* BST95_02975: DNA polymerase III subunit beta [K02338; EC 2.7.7.7]
* BST95_06120: DNA polymerase III subunit delta [K02340; EC 2.7.7.7]
* BST95_12965: hypothetical protein [K02341; EC 2.7.7.7]
* BST95_16095: hypothetical protein [K02342; EC 2.7.7.7]
* BST95_12450: DNA polymerase III subunit epsilon [K02342; EC 2.7.7.7]
* BST95_09425: DNA polymerase III subunit chi [K02339; EC 2.7.7.7]
* ligA (BST95_11790): DNA ligase (NAD(+)) LigA [K01972; EC 6.5.1.2]

This pathway is Mismatch repair - Halioglobus japonicus.
KEGG pathway hja03430
Class: Genetic Information Processing > Replication and repair

DNA mismatch repair (MMR) is a highly conserved biological pathway that plays a key role in maintaining genomic stability. MMR corrects DNA mismatches generated during DNA replication, thereby preventing mutations from becoming permanent in dividing cells. MMR also suppresses homologous recombination and was recently shown to play a role in DNA damage signaling. Defects in MMR are associated with genome-wide instability, predisposition to certain types of cancer including HNPCC, resistance to certain chemotherapeutic agents, and abnormalities in meiosis and sterility in mammalian systems. The Escherichia coli MMR pathway has been extensively studied and is well characterized. In E. coli, the mismatch-activated MutS-MutL-ATP complex licenses MutH to incise the nearest unmethylated GATC sequence. UvrD and an exonuclease generate a gap. This gap is filled by pol III and DNA ligase. The GATC sites are then methylated by Dam. Several human MMR proteins have been identified based on their homology to E. coli MMR proteins. These include human homologs of MutS and MutL. Although E. coli MutS and MutL proteins are homodimers, human MutS and MutL homologs are heterodimers. The role of hemimethylated dGATC sites as a signal for strand discrimination is not conserved from E. coli to human. Human MMR is presumed to be nick-directed in vivo, and is thought to discriminate daughter and template strands using a strand-specific nick.
